Organism: Mus musculus
Source: Rat Genome Database disease ontology annotations
Evidence codes: ISO sequence orthology

Genes annotated directly (1):
- Itm2b (integral membrane protein 2B): ISO from ClinVar; ISO from OMIM; ISO PMID:11159188

Disease: ITM2B-related cerebral amyloid angiopathy 1
A cerebral amyloid angiopathy characterized by onset in the 4th to 6th decade of life, progressive mental deterioration, spasticity, muscular rigidity but no tremors, spontaneous movements or sensory changes that has material basis in heterozygous mutation in the ITM2B gene on chromosome 13q14.
Identifier: DOID:0070029
Synonyms: ABRI AMYLOIDOSIS; cerebral amyloid angiopathy, British type; familial British dementia; FBD; presenile dementia with spastic ataxia
Parent terms: is a autosomal dominant disease; is a CST3-related cerebral amyloid angiopathy; is a cerebral amyloid angiopathy
